Cell cycle organisation > organellar DNA replication > DNA gyrase complex
Brassica oleracea, MapMan bin assignment (PLAZA 5.0)

Identifier: 13.5.3
Parent bin: Cell cycle organisation > organellar DNA replication
Child terms with annotated genes: Cell cycle organisation > organellar DNA replication > DNA gyrase complex > subunit A (2); Cell cycle organisation > organellar DNA replication > DNA gyrase complex > subunit B (2)

Cell cycle organisation > organellar DNA replication > DNA gyrase complex > subunit A (2):
BolC3t16703H, BolC2t08699H

Cell cycle organisation > organellar DNA replication > DNA gyrase complex > subunit B (2):
BolC2t06138H, BolC5t34443H
